Fatty acid biosynthesis in Pedobacter heparinus DSM 2366

Class: Lipid metabolism. Proteins placed by automatic annotation (unreviewed entries).

Member: enoyl-[acyl-carrier-protein] reductase (NADH) (EC 1.3.1.9); trans-2-enoyl-CoA reductase (NAD(+)) (EC 1.3.1.44). Genes: fabV (Phep_2275, C6XYJ7)
  a 2,3-saturated acyl-[ACP] + NAD(+) = a (2E)-enoyl-[ACP] + NADH + H(+) [RHEA:10240]
  a 2,3-saturated acyl-CoA + NAD(+) = a (2E)-enoyl-CoA + NADH + H(+) [RHEA:18177]
Member: beta-ketoacyl-[acyl-carrier-protein] synthase III (EC 2.3.1.180). Genes: fabH (Phep_3817, C6XV00), fabH (Phep_0223, C6XYI2), fabH (Phep_2502, C6XZL0)
  malonyl-[ACP] + acetyl-CoA + H(+) = 3-oxobutanoyl-[ACP] + CO2 + CoA [RHEA:12080]
Member: 3-oxoacyl-[acyl-carrier-protein] reductase (EC 1.1.1.100). Genes: Phep_0695 (C6Y1E1)
  a (3R)-hydroxyacyl-[ACP] + NADP(+) = a 3-oxoacyl-[ACP] + NADPH + H(+) [RHEA:17397]
Member: beta-ketoacyl-[acyl-carrier-protein] synthase I (EC 2.3.1.41); beta-ketoacyl-[acyl-carrier-protein] synthase II (EC 2.3.1.179). Genes: Phep_1611 (C6XUH4), Phep_4193 (C6XX78)
  a fatty acyl-[ACP] + malonyl-[ACP] + H(+) = a 3-oxoacyl-[ACP] + holo-[ACP] + CO2 [RHEA:22836]
  (9Z)-hexadecenoyl-[ACP] + malonyl-[ACP] + H(+) = 3-oxo-(11Z)-octadecenoyl-[ACP] + holo-[ACP] + CO2 [RHEA:55040]
Other members. Genes: Phep_3818 (C6XV01), acpP (Phep_4192, C6XX77)
